One subsystem of EMBL GEMs Stackebrandtia nassauensis DSM 44728, a genome-scale metabolic model of Stackebrandtia nassauensis DSM 44728: 31 reactions and 31 genes.
The model file names no subsystems; reactions are grouped by the subsystem or pathway that their identifiers have in BiGG, VMH, KEGG or MetaCyc, so a group may be only a fragment of its pathway.

1. Acetylornithine deacetylase, EC 3.5.1.16
   N2-Acetyl-L-ornithine + H2O → Acetate + Ornithine  (cytosol)
   Genes: WP_013017902.1

2. Ornithine carbamoyltransferase, EC 2.1.3.3
   Carbamoyl phosphate + Ornithine ⇌ L-Citrulline + H+ + Phosphate  (cytosol)
   Genes: WP_013018308.1

3. Argininosuccinate synthase, EC 6.3.4.5
   L-Aspartate + ATP + L-Citrulline → AMP + N(omega)-(L-Arginino)succinate + H+ + Diphosphate  (cytosol)
   Genes: WP_013017691.1 or WP_013018310.1

4. Argininosuccinate lyase, EC 4.3.2.1
   N(omega)-(L-Arginino)succinate ⇌ L-Arginine + Fumarate  (cytosol)
   Genes: WP_013017691.1 or WP_013018311.1

5. Arginine decarboxylase, EC 4.1.1.19
   L-Arginine + H+ → Agmatine + CO2  (cytosol)

6. Agmatinase, EC 3.5.3.11
   Agmatine + H2O → Putrescine + Urea  (cytosol)
   Genes: WP_013017193.1 or WP_013020926.1

7. Putrescine Transaminase, EC 2.6.1.82
   2-Oxoglutarate + Putrescine → 4-Aminobutanal + L-Glutamate  (cytosol)
   Genes: WP_013017183.1

8. Aminobutyraldehyde dehydrogenase, EC 1.2.1.3
   4-Aminobutanal + H2O + NAD+ → 4-Aminobutanoate + 2 H+ + NADH  (cytosol)
   Genes: WP_013016025.1

9. 4-aminobutyrate transaminase, EC 2.6.1.19
   4-Aminobutanoate + 2-Oxoglutarate → L-Glutamate + Succinic semialdehyde  (cytosol)
   Genes: WP_013017163.1 or WP_013017183.1

10. N-acetylglutamate synthase, EC 2.3.1.1
   Acetyl-CoA + L-Glutamate → N-Acetyl-L-glutamate + CoA + H+  (cytosol)
   Genes: WP_013018305.1

11. Acetylglutamate kinase, EC 2.7.2.8
   N-Acetyl-L-glutamate + ATP → N-Acetyl-L-glutamyl 5-phosphate + ADP  (cytosol)
   Genes: WP_013018306.1

12. N-acetyl-g-glutamyl-phosphate reductase, EC 1.2.1.38
   N-Acetyl-L-glutamate 5-semialdehyde + NADP+ + Phosphate ⇌ N-Acetyl-L-glutamyl 5-phosphate + H+ + NADPH  (cytosol)
   Genes: WP_041624917.1

13. Acetylornithine transaminase, EC 2.6.1.11
   N2-Acetyl-L-ornithine + 2-Oxoglutarate ⇌ N-Acetyl-L-glutamate 5-semialdehyde + L-Glutamate  (cytosol)
   Genes: WP_013018307.1

14. N-acetylornithine deacetylase
   N-Acetyl-L-glutamate 5-semialdehyde + H2O → Acetate + L-Glutamate 5-semialdehyde  (cytosol)
   Genes: WP_013017902.1

15. L-glutamate 5-semialdehyde dehydratase (spontaneous)
   L-Glutamate 5-semialdehyde → 1-Pyrroline-5-carboxylate + H+ + H2O  (cytosol)
   Genes: none (spontaneous)

16. 1-pyrroline-5-carboxylate dehydrogenase, EC 1.5.1.12
   1-Pyrroline-5-carboxylate + 2 H2O + NAD+ → L-Glutamate + H+ + NADH  (cytosol)
   Genes: WP_013017128.1 or WP_013021307.1

17. 2-keto-4-methylthiobutyrate transamination, EC 2.6.1.5, 2.6.1.57
   L-Glutamate + 2-keto-4-methylthiobutyrate → 2-Oxoglutarate + L-Methionine  (cytosol)
   Genes: WP_013018743.1

18. Ornithine transaminase, EC 2.6.1.13
   2-Oxoglutarate + Ornithine → L-Glutamate + L-Glutamate 5-semialdehyde  (cytosol)
   Genes: WP_013018553.1

19. Gamma-hydroxybutyrate dehydrogenase (NADH), EC 1.1.1.61
   H+ + NADH + Succinic semialdehyde ⇌ Gamma-hydroxybutyrate + NAD+  (cytosol)
   Genes: WP_083787168.1

20. Succinate-semialdehyde dehydrogenase (NAD), EC 1.2.1.24
   H2O + NAD+ + Succinic semialdehyde → 2 H+ + NADH + Succinate  (cytosol)
   Genes: WP_013017182.1 or WP_013019548.1

21. Succinate-semialdehyde dehydrogenase (NADP), EC 1.2.1.79
   H2O + NADP+ + Succinic semialdehyde → 2 H+ + NADPH + Succinate  (cytosol)
   Genes: WP_013016877.1 or WP_013017182.1

22. Spermidine synthase, EC 2.5.1.16
   S-Adenosylmethioninamine + Putrescine → 5-Methylthioadenosine + H+ + Spermidine  (cytosol)
   Genes: WP_013016148.1

23. 5  methylthioadenosine phosphorylase, EC 2.4.2.28
   5-Methylthioadenosine + Phosphate → Adenine + 5-Methylthio-5-deoxy-D-ribose 1-phosphate  (cytosol)
   Genes: WP_013018170.1

24. 5-methylthioribose-1-phosphate isomerase, EC 5.3.1.23
   5-Methylthio-5-deoxy-D-ribose 1-phosphate ⇌ 5-Methylthio-5-deoxy-D-ribulose 1-phosphate  (cytosol)
   Genes: WP_013017536.1

25. 5-Methylthio-5-deoxy-D-ribulose 1-phosphate dehydratase, EC 4.2.1.109
   5-Methylthio-5-deoxy-D-ribulose 1-phosphate → H2O + 2,3-diketo-5-methylthio-1-phosphopentane  (cytosol)

26. 2 3 diketo 5 methylthio 1 phosphopentane degradation reaction
   3 H2O + 2,3-diketo-5-methylthio-1-phosphopentane → Formate + 6 H+ + Phosphate + 2-keto-4-methylthiobutyrate  (cytosol)

27. Ornithine cyclodeaminase, EC 4.3.1.12
   Ornithine → Ammonium + L-Proline  (cytosol)
   Genes: WP_013021536.1

28. Proline dehydrogenase, EC 1.5.99.8
   FAD + L-Proline → 1-Pyrroline-5-carboxylate + FADH2 + H+  (cytosol)
   Genes: WP_013020961.1 or WP_013021307.1

29. Adenosylmethionine decarboxylase, EC 4.1.1.50
   S-Adenosyl-L-methionine + H+ → S-Adenosylmethioninamine + CO2  (cytosol)
   Genes: WP_013016740.1

30. Aminopeptidase (pro-gly)
   H2O + L-Prolinylglycine → Glycine + L-Proline  (cytosol)
   Genes: WP_083787193.1

31. Carbamoyl-phosphate synthase (glutamine-hydrolysing), EC 6.3.5.5
   2 ATP + L-Glutamine + H2O + Bicarbonate → 2 ADP + Carbamoyl phosphate + L-Glutamate + 2 H+ + Phosphate  (cytosol)
   Genes: WP_013018394.1 or WP_013018395.1

Genes: WP_013017163.1, WP_013017183.1, WP_013016025.1, WP_013018306.1, WP_013018305.1, WP_013017902.1, WP_013018307.1, WP_013016740.1, WP_013017193.1, WP_013020926.1, WP_041624917.1, WP_083787193.1, WP_013017691.1, WP_013018311.1, WP_013018310.1, WP_013018394.1, WP_013018395.1, WP_083787168.1, WP_013018170.1, WP_013017536.1, WP_013018308.1, WP_013021536.1, WP_013018553.1, WP_013017128.1, WP_013021307.1, WP_013020961.1, WP_013016148.1, WP_013017182.1, WP_013019548.1, WP_013016877.1, WP_013018743.1

Subsystem: Arginine and proline metabolism